Organism: Rattus norvegicus (translated from human by orthology)
Evidence: text mining, prediction, high-throughput screens or automatic expansion of pathway diagrams; not curated as such by hand

Text-mined or predicted regulation:
A6JSG0 induces transcription of [this gene product] [GEREDB; PMID 15385444]
Pitx2 (Pituitary homeobox 2) induces transcription of [this gene product] [ExTRI; PMID 24548444]
Ptf1a (Pancreas transcription factor 1 subunit alpha) induces transcription of [this gene product] [ExTRI; PMID 23639443]
Transcription factors without a cited paper, each regulates transcription of [this gene product]: A0A8I6AEB9, A6HL66, A6IXY6 [ReMap, DoRothEA confidence D]; Suz12 [ENCODE-proximal]

Target: A6JHH9
Identifier: A6JHH9